EMBL GEMs Desulfobacterium vacuolatum DSM 3385: Pyruvate metabolism
Organism: Desulfobacterium vacuolatum DSM 3385
10 reactions and 12 genes.
The model file names no subsystems; reactions are grouped by the subsystem or pathway that their identifiers have in BiGG, VMH, KEGG or MetaCyc, so a group may be only a fragment of its pathway.

- Acetate + ATP ⇌ Acetyl phosphate + ADP in the cytosol. Acetate kinase (EC 2.7.2.15), encoded by WP_084069647.1.
- Acetyl-CoA + Phosphate ⇌ Acetyl phosphate + Coenzyme A in the cytosol. Phosphotransacetylase (EC 2.3.1.8), encoded by WP_084070116.1.
- Acetate + ATP + Coenzyme A → Acetyl-CoA + AMP + Diphosphate in the cytosol. Acetyl-CoA synthetase (EC 6.2.1.1), encoded by WP_084068340.1 or WP_084071484.1.
- Acetaldehyde + Coenzyme A + Nicotinamide adenine dinucleotide ⇌ Acetyl-CoA + H+ + Nicotinamide adenine dinucleotide - reduced in the cytosol. Acetaldehyde dehydrogenase (acetylating) (EC 1.2.1.10), encoded by WP_084070726.1.
- Acetyl-CoA + 2 H+ + 2 Nicotinamide adenine dinucleotide - reduced → Coenzyme A + Ethanol + 2 Nicotinamide adenine dinucleotide in the cytosol. Acetaldehyde dehydrogenase, encoded by WP_084070726.1.
- Ethanol + Nicotinamide adenine dinucleotide ⇌ Acetaldehyde + H+ + Nicotinamide adenine dinucleotide - reduced in the cytosol. Alcohol dehydrogenase (ethanol) (EC 1.1.1.71), encoded by WP_084070726.1 or WP_084071492.1 or WP_084071497.1.
- Acetate + Succinyl-CoA ⇌ Acetyl-CoA + Succinate in the cytosol. Succinyl-CoA:acetate CoA transferase (EC 2.8.3.18), encoded by WP_084071072.1.
- L-Lactate ⇌ D-Lactate in the cytosol. Lactate racemase (EC 5.1.2.1), encoded by WP_084071402.1.
- H+ + Oxaloacetate → CO2 + Pyruvate in the cytosol. Oxaloacetate decarboxylase (EC 4.1.1.3), encoded by WP_084071407.1.
- Coenzyme A + Pyruvate → Acetyl-CoA + Formate in the cytosol. Pyruvate formate lyase (EC 2.3.1.54), encoded by WP_084069504.1 and WP_084071488.1.